Regulon: LOC107427051 targets
Species: Ziziphus jujuba
Database: PlantRegMap
Product: ethylene-responsive transcription factor ERF109
Method: promoter motif matches that lie in conserved elements or pass the FunTFBS conservation filter

Targets with a functional binding site (FunTFBS) (50):
LOC107413195, LOC107404679, LOC107420256, LOC107426329, LOC107433728, LOC107419650, LOC107418479, LOC107405685, LOC107417835, LOC107406722, LOC107430234, LOC107412902, LOC107421223, LOC107405310, LOC107431185, LOC107425282, LOC107420225, LOC107406332, LOC107429351, LOC107407915, LOC107405441, LOC107423686, LOC107428849, LOC107433327, LOC107420219,
LOC107426725, LOC107413123, LOC107421289, LOC107415932, LOC107433342, LOC107410262, LOC107435072, LOC107403270, LOC107414069, LOC107425850, LOC107432751, LOC107407905, LOC107427345, LOC107415997, LOC107403282, LOC107426148, LOC107429402, LOC107433712, TRNAP-AGG, LOC107418379, LOC107430209, LOC107407356, LOC107425173, LOC107424677, LOC107433462

Targets with a motif in a conserved element (198):
LOC107422631, LOC107428109, LOC107431212, LOC107422617, LOC107434912, LOC107434799, LOC107420880, LOC107405772, LOC107427232, LOC107420929, LOC107415122, LOC107415091, LOC107417170, LOC107405539, LOC107412294, TRNAR-CCU, LOC107421836, LOC107410562, TRNAV-AAC, LOC107411473, LOC107434185, LOC107410314, LOC107426713, LOC107423790, LOC107428695,
LOC107423815, LOC107426857, LOC107416761, LOC107427071, LOC107434234, LOC107404515, LOC107414872, LOC107425810, LOC107411908, LOC107403787, LOC107416055, LOC107412495, LOC107411842, LOC107424155, LOC107430939, LOC107426844, LOC107420914, LOC107422630, LOC107429407, LOC107423576, LOC107433956, LOC107420158, LOC107412120, LOC107427066, LOC107433441,
LOC107430886, LOC107411095, LOC107420539, LOC107426301, LOC107406992, LOC107429853, LOC107407250, LOC107414038, LOC107429703, LOC107427154, LOC107424185, LOC107425903, LOC107425785, LOC107435262, LOC107410859, LOC107413895, LOC107415649, LOC107431537, LOC107404180, LOC107422948, LOC107433338, LOC107431635, LOC107431283, LOC107404975, LOC107431887,
LOC107410225, LOC107431623, LOC107416263, LOC107415675, LOC107428980, LOC107427384, LOC107422241, LOC107423071, LOC107414967, LOC107406338, LOC107428080, LOC107412744, LOC107426136, LOC107411367, LOC107426267, LOC107434634, LOC107413187, LOC107413162, LOC107432404, LOC107428081, LOC107435993, LOC107433189, LOC107418674, LOC107422320, LOC107431955,
LOC107424501, LOC107421298, LOC107420010, LOC107407480, LOC107432475, LOC107423787, LOC107426488, LOC107433910, LOC107417640, LOC107414247, LOC107404865, LOC107411024, LOC107413917, LOC107426796, LOC107403719, LOC107410540, LOC107416539, LOC107419116, TRNAG-GCC, LOC107422366, LOC107411058, LOC107434301, LOC107418366, LOC107435810, LOC107424958,
LOC107403942, LOC107423869, LOC107406339, LOC107417677, LOC107428958, LOC107412551, LOC107428780, LOC107416264, LOC107412953, LOC107413136, LOC107420892, LOC107427351, LOC107419048, LOC107410538, LOC107433825, TRNAN-GUU, LOC107422448, LOC107429244, LOC107418806, LOC107432906, LOC107407015, LOC107428950, LOC107429222, LOC107421757, LOC107405536,
LOC107405268, LOC107421699, LOC107410539, LOC107423951, LOC107411014, LOC107407061, LOC107424654, LOC107415305, LOC107420570, LOC107421373, LOC107414966, LOC107405398, LOC107405968, LOC107421083, LOC107435967, LOC107431449, LOC107412170, LOC107427270, LOC107432301, LOC107406488, LOC107413786, LOC107414839, LOC107412503, LOC107428847, LOC107432628,
LOC107432476, LOC107425089, LOC107403540, LOC107414704, LOC107420773, LOC107411154, LOC107419896, LOC107421097, LOC107423960, LOC107429032, LOC107432815, LOC107414644, LOC107420245, LOC107417090, LOC107431083, TRNAK-UUU, LOC107431229, LOC107410975, LOC107412695, LOC107406601, LOC107406143, LOC107427350, LOC107429413
